Organism: Oropetium thomaeum
Source: OthomaeumCyc enzyme list, placed on PMN pathways by enzyme name (computationally predicted pathway/genome database)

Reaction steps:
1. ATP + L-methionine + H2O => S-adenosyl-L-methionine + phosphate + diphosphate (EC 2.5.1.6)
   enzyme: methionine adenosyltransferase, encoded by Oropetium_20150105_22940, Oropetium_20150105_15452, Oropetium_20150105_22266
2. S-adenosyl-L-methionine + H+ => S-adenosyl 3-(methylsulfanyl)propylamine + CO2 (EC 4.1.1.50)
   enzyme: S-adenosylmethionine decarboxylase, encoded by Oropetium_20150105_02733, Oropetium_20150105_12013
3. putrescine + S-adenosyl 3-(methylsulfanyl)propylamine => H+ + spermidine + S-methyl-5'-thioadenosine (EC 2.5.1.16)
   enzyme: spermidine synthase, encoded by Oropetium_20150105_22588, Oropetium_20150105_19056, Oropetium_20150105_24196, Oropetium_20150105_26616, Oropetium_20150105_26617
4. S-methyl-5'-thioadenosine + H2O => 5-(methylsulfanyl)-D-ribose + adenine (EC 3.2.2.9, 3.2.2.16)
   enzyme: 5'-methylthioadenosine nucleosidase, encoded by Oropetium_20150105_16902, Oropetium_20150105_16901, Oropetium_20150105_17793, Oropetium_20150105_03267
5. ATP + 5-(methylsulfanyl)-D-ribose => H+ + ADP + S-methyl-5-thio-α-D-ribose 1-phosphate (EC 2.7.1.100)
   enzyme: MTR kinase, encoded by Oropetium_20150105_02019

Genes (15): Oropetium_20150105_22940, Oropetium_20150105_15452, Oropetium_20150105_22266, Oropetium_20150105_02733, Oropetium_20150105_12013, Oropetium_20150105_22588, Oropetium_20150105_19056, Oropetium_20150105_24196, Oropetium_20150105_26616, Oropetium_20150105_26617, Oropetium_20150105_16902, Oropetium_20150105_16901, Oropetium_20150105_17793, Oropetium_20150105_03267, Oropetium_20150105_02019

This is the pathway L-methionine salvage cycle I (bacteria and plants)

Identifier: PWY-7528
Synonyms: 5'-methylthioadenosine cycle; MTA cycle; Yang cycle
Pathway class: L-methionine Salvage
Sub-pathways: S-methyl-5'-thioadenosine degradation I; spermidine biosynthesis I; S-adenosyl-L-methionine biosynthesis
Evidence in the reference record: computational

Summary (from the reference record of this pathway):
The biosynthesis of several important metabolites involves the consumption of L-methionine through the utilization of S-adenosyl-L-methionine (SAM), in a reaction that releases S-methyl-5'-thioadenosine (MTA). These metabilites include polyamines (see spermine biosynthesis, spermidine biosynthesis I and aminopropylcadaverine biosynthesis), ethene (see ethylene biosynthesis I (plants)), and bacterial auto-inducers (see autoinducer AI-1 biosynthesis). S-methyl-5'-thioadenosine is a strong inhibitor of polyamine biosynthesis and transmethylation reactions, and its concentration is tightly regulated through the methionine salvage cycle, where MTA is recycled through a series of reactions back to L-methionine. The methionine salvage pathway, also called the Yang cycle, is present with some variations in all types of organisms [PMID 19946895] (Escherichia coli is a notorious exception). It has been partially characterized from a number of organisms, including bacteria [PMID 8227039, 7852397, 8694776, 9880484, 11371200], plants, yeast [PMID 3906034], protozoal parasites [PMID 8585735, 11443076] and rat [PMID 7007366, 7068632, 7852397]. The pathway was best studied in the Gram-negative bacterium Klebsiella pneumoniae. While most of the pathway is conserved among all organisms, several variants exist that differ in the initial steps of the pathway, between S-methyl-5'-thioadenosine (MTA) and 5-(methylthio)ribulose 1-phosphate (MTRP). These variants, describing bacteria and plants, higher eukaryotes, and protozoa, are described by several pathways under S-methyl-5'-thioadenosine Degradation. This metabolic differences in the early steps of the methionine salvage pathway are being exploited for developing new drugs targeted against pathogenic microorganisms [PMID 2854458, 2153115, 1929327]. Several variants of the methionine salvage cycle are available in MetaCyc. The pathway shown here operates in bacteria and plants and includes polyamine biosynthesis. About This Pathway The pathway shown here depicts the formation of MTA by the production of the polyamine spermidine, although MTA is also formed during the biosynthesis of other polyamines. Unlike in higher eukaryotes, where the recycling of MTA to methionine starts with phosphorolytic cleavage by EC 2.4.2.28, S-methyl-5′-thioadenosine phosphorylase to yield S-(methyl-5-thio-α-D-ribose 1-phosphate, in most bacteria and plants this conversion is achieved by the action of two enzymes - EC 3.2.2.16, methylthioadenosine nucleosidase and EC 2.7.1.100, S-methyl-5-thioribose kinase, via the intermediate S-methyl-5-thio-D-ribose [PMID 8694776, 10574451] (see S-methyl-5'-thioadenosine degradation I). Once S-(methyl-5-thio-α-D-ribose 1-phosphate is formed, it is recycled back to L-methionine in 6 steps, comprising an isomerase, a dehydratase, an enolase, a phosphatase, an oxygenase, and a transaminase. The last enzyme, a glutamine-dependent transaminase, produces the byproduct 2-oxoglutaramate, which is believed to be toxic. Thus an additional enzyme, an ω-amidase that converts the latter to 2-oxoglutarate, is also considered a part of the pathway [PMID 24837359]. A few notes of interest about the enzymes of this pathway At least in some strains, such as Bacillus subtilis, EC 5.3.2.5, 2,3-diketo-5-methylthiopentyl-1-phosphate enolase, is a one of the few members of the RubisCO protein family [PMID 17352497]. The reaction catalyzed by EC 1.13.11.54, acireductone dioxygenase [iron(II)-requiring], can occur non-enzymatically in the presence of air. It is yet unknown whether the non-enzymatic reaction occurs in vivo [PMID 7852397]. If the enzyme that usually catalyzes this reaction binds a Ni2+ instead of Fe2+, it catalyzes a different reaction (EC 1.13.11.53, acireductone dioxygenase (Ni2+-requiring)), forming a shunt of the methionine salvage pathway (see 3-methylthiopropanoate biosynthesis) [PMID 7852397, 9880484, 11371200]. While the purpose of this shunt is yet unknown, it has been suggested that it may provide a mechanism for regulating L-methionine levels in vivo [PMID 11371200]. In some organisms, such as Klebsiella oxytoca, the reactions catalyzed by EC 5.3.2.5, 2,3-diketo-5-methylthiopentyl-1-phosphate enolase (MtnW) and EC 3.1.3.87, 2-hydroxy-3-keto-5-methylthiopentenyl-1-phosphate phosphatase (MtnX) are catalyzed by a single enzyme, EC 3.1.3.77, acireductone synthase (MtnC).
